Protein lipoylation via endogenous pathway in Arcticibacter pallidicorallinus

Class: Protein modification. Proteins placed by automatic annotation (unreviewed entries).

Sub-pathway: protein N(6)-(lipoyl)lysine from octanoyl-[acyl-carrier-protein]
Step 1 of 2: lipoyl(octanoyl) transferase (EC 2.3.1.181). Genes: lipB (B0I27_10239, A0A2T0U8M1)
  octanoyl-[ACP] + L-lysyl-[protein] = N(6)-octanoyl-L-lysyl-[protein] + holo-[ACP] + H(+) [RHEA:17665]
Step 2 of 2: lipoyl synthase (EC 2.8.1.8). Genes: lipA (B0I27_11341, A0A2T0TTL7)
  [[Fe-S] cluster scaffold protein carrying a second [4Fe-4S](2+) cluster] + N(6)-octanoyl-L-lysyl-[protein] + 2 oxidized [2Fe-2S]-[ferredoxin] + 2 S-adenosyl-L-methionine + 4 H(+) = [[Fe-S] cluster scaffold protein] + N(6)-[(R)-dihydrolipoyl]-L-lysyl-[protein] + 4 Fe(3+) + 2 hydrogen sulfide + 2 5'-deoxyadenosine + 2 L-methionine + 2 reduced [2Fe-2S]-[ferredoxin] [RHEA:16585]
